ARGDEGRAD-PWY2 in Minicystis rosea
Subsystem of Minicystis-rosea (paromita98/RECONSTRUCTION-OF-GENOME-SCALE-METABOLIC-MODEL), a genome-scale metabolic model of Minicystis rosea. It holds 4 reactions.

reaction | equation | compartment | EC | gene rule | PMID
ATP:carbamate phosphotransferase | CO2 + NH3 + ATP ⇌ 2 H+ + ADP + Carbamoylphosphate | cytosol | 2.7.2.2 | - | -
ATP:carbamate phosphotransferase | ATP + Carbamate ⇌ ADP + Carbamoylphosphate | cytosol | 2.7.2.2 | - | -
Carbamoyl-phosphate:L-ornithine carbamoyltransferase | Carbamoylphosphate + Ornithine → H+ + Phosphate + Citrulline | cytosol | 2.1.3.3 | - | -
L-Arginine iminohydrolase | H2O + L-Arginine → NH3 + Citrulline | cytosol | 3.5.3.6 | - | -